Organism: Capsicum annuum
Source: MapMan bin assignment (PLAZA 5.0)

T3-class gamma-glutamyl transpeptidase (4):
CAN.G1858.8, CAN.G786.29, CAN.G786.30, CAN.G848.1

MapMan bin: Protein homeostasis > proteolysis > threonine-type peptidase activities
Identifier: 19.4.4
Parent bin: Protein homeostasis > proteolysis
Child terms with annotated genes: Protein homeostasis > proteolysis > threonine-type peptidase activities > T3-class gamma-glutamyl transpeptidase (GGT) (4)
